GPR158
Organism: Bos taurus
Protein name: Metabotropic glycine receptor

Ligands in cell-cell communication lists:
1. BGLAP (Osteocalcin): listed by ConnectomeDB2025; inferred from the human pair; PMID 28851741